Phosphatidylcholine biosynthesis in Jimgerdemannia flammicorona

Class: Phospholipid metabolism. Proteins placed by automatic annotation (unreviewed entries).

Member: phosphatidylethanolamine N-methyltransferase (EC 2.1.1.17). Genes: BC936DRAFT_142588 (A0A433DEX9), BC938DRAFT_476363 (A0A433QQN0)
  a 1,2-diacyl-sn-glycero-3-phosphoethanolamine + S-adenosyl-L-methionine = a 1,2-diacyl-sn-glycero-3-phospho-N-methylethanolamine + S-adenosyl-L-homocysteine + H(+) [RHEA:11164]
Member: phosphatidyl-N-methylethanolamine N-methyltransferase (EC 2.1.1.71). Genes: BC936DRAFT_145195 (A0A433DAP8)
  a 1,2-diacyl-sn-glycero-3-phospho-N-methylethanolamine + S-adenosyl-L-methionine = a 1,2-diacyl-sn-glycero-3-phospho-N,N-dimethylethanolamine + S-adenosyl-L-homocysteine + H(+) [RHEA:32735]
  a 1,2-diacyl-sn-glycero-3-phospho-N,N-dimethylethanolamine + S-adenosyl-L-methionine = a 1,2-diacyl-sn-glycero-3-phosphocholine + S-adenosyl-L-homocysteine + H(+) [RHEA:32739]
Other members. Genes: BC936DRAFT_142588 (A0A433DEY7)
